Protein biosynthesis > ribosome biogenesis > small ribosomal subunit (SSU) > SSU proteome > component RPS9
Lonicera japonica, MapMan bin assignment (PLAZA 5.0)

Identifier: 17.1.3.1.10
Parent bin: Protein biosynthesis > ribosome biogenesis > small ribosomal subunit (SSU) > SSU proteome

Genes assigned to this bin (3):
- Lju41A19G28
- Lj3C1039T6
- Lj7A396T68
